Pathway: Amino sugar and nucleotide sugar metabolism - Mycobacterium kiyosense
KEGG pathway mky00520
Organism: Mycobacterium kiyosense (Prokaryotes > Bacteria > Actinomycetota > Mycobacterium)
The steps and any description are KEGG's general ones. This genome's genes are matched to them by orthology.
Only part of this genome's gene assignments is listed here.
Class: Metabolism > Glycan biosynthesis and metabolism

UDP-Glc biosynthesis, Glc => UDP-Glc (module M00549, complete in this genome)
Step 1: alpha-D-Glucose => alpha-D-Glucose 6-phosphate. ATP + alpha-D-Glucose <=> ADP + alpha-D-Glucose 6-phosphate (R01786, EC 2.7.1.2). Catalysed by glucokinase: IWGMT90018_09820. Alternatively: Polyphosphate + alpha-D-Glucose <=> Polyphosphate + alpha-D-Glucose 6-phosphate (R02189, EC 2.7.1.63). Catalysed by polyphosphate glucokinase: ppgK (IWGMT90018_38220).
Step 2: alpha-D-Glucose 6-phosphate <=> D-Glucose 1-phosphate. D-Glucose 1-phosphate <=> alpha-D-Glucose 6-phosphate (R00959, EC 5.4.2.2). Catalysed by phosphoglucomutase: pgmA (IWGMT90018_17080).
Step 3: D-Glucose 1-phosphate <=> UDP-glucose. UTP + D-Glucose 1-phosphate <=> Diphosphate + UDP-glucose (R00289, EC 2.7.7.9). Catalysed by UTP--glucose-1-phosphate uridylyltransferase: galU (IWGMT90018_52100).

UDP-GlcNAc biosynthesis, prokaryotes, Fru-6P => UDP-GlcNAc (module M00909, complete in this genome)
Step 1: D-Fructose 6-phosphate => D-Glucosamine 6-phosphate. L-Glutamine + D-Fructose 6-phosphate <=> L-Glutamate + D-Glucosamine 6-phosphate (R00768, EC 2.6.1.16). Catalysed by glutamine---fructose-6-phosphate transaminase (isomerizing): glmS (IWGMT90018_11090).
Step 2: D-Glucosamine 6-phosphate <=> alpha-D-Glucosamine 1-phosphate. alpha-D-Glucosamine 1-phosphate <=> D-Glucosamine 6-phosphate (R02060, EC 5.4.2.10). Catalysed by phosphoglucosamine mutase: glmM (IWGMT90018_11030).
Step 3: alpha-D-Glucosamine 1-phosphate => N-Acetyl-alpha-D-glucosamine 1-phosphate. Acetyl-CoA + alpha-D-Glucosamine 1-phosphate <=> CoA + N-Acetyl-alpha-D-glucosamine 1-phosphate (R05332, EC 2.3.1.157). Catalysed by bifunctional UDP-N-acetylglucosamine pyrophosphorylase / glucosamine-1-phosphate N-acetyltransferase: glmU (IWGMT90018_51370).
Step 4: N-Acetyl-alpha-D-glucosamine 1-phosphate => UDP-N-acetyl-alpha-D-glucosamine. UTP + N-Acetyl-alpha-D-glucosamine 1-phosphate <=> Diphosphate + UDP-N-acetyl-alpha-D-glucosamine (R00416, EC 2.7.7.23). Catalysed by bifunctional UDP-N-acetylglucosamine pyrophosphorylase / glucosamine-1-phosphate N-acetyltransferase: glmU.

GDP-Man biosynthesis, Fru-6P => GDP-Man (module M01000, complete in this genome)
Step 1: D-Fructose 6-phosphate <=> D-Mannose 6-phosphate. D-Mannose 6-phosphate <=> D-Fructose 6-phosphate (R00772, EC 5.3.1.8). Catalysed by mannose-6-phosphate isomerase: manA (IWGMT90018_13270).
Step 2: D-Mannose 6-phosphate <=> D-Mannose 1-phosphate (R01818, EC 5.4.2.8). Catalysed by phosphomannomutase: pmmB (IWGMT90018_12630), manB_2 (IWGMT90018_13250).
Step 3: D-Mannose 1-phosphate <=> GDP-mannose. GTP + D-Mannose 1-phosphate <=> Diphosphate + GDP-mannose (R00885, EC 2.7.7.13). Catalysed by mannose-1-phosphate guanylyltransferase: manB_1 (IWGMT90018_13160).

UDP-GlcA/GalA biosynthesis, UDP-Glc => UDP-GlcA => UDP-GalA (module M00999, complete in this genome)
Step 1: UDP-glucose => UDP-glucuronate. UDP-glucose + H2O + 2 NAD+ <=> UDP-glucuronate + 2 NADH + 2 H+ (R00286, EC 1.1.1.22). Catalysed by UDPglucose 6-dehydrogenase: udgA (IWGMT90018_06150).
Step 2: UDP-glucuronate <=> UDP-D-galacturonate (R01385, EC 5.1.3.6). Catalysed by UDP-glucuronate 4-epimerase: IWGMT90018_28860.

UDP-Galf biosynthesis, UDP-Glc => UDP-Galf (module M01004, complete in this genome)
Step 1: UDP-glucose <=> UDP-alpha-D-galactose (R00291, EC 5.1.3.2). Catalysed by UDP-glucose 4-epimerase: IWGMT90018_08320, galE1 (IWGMT90018_58240).
Step 2: UDP-alpha-D-galactose <=> UDP-alpha-D-galactofuranose (R00505, EC 5.4.99.9). Catalysed by UDP-galactopyranose mutase: glf (IWGMT90018_61560).

Further reactions
- UDP-N-acetyl-alpha-D-glucosamine => UDP-N-acetyl-3-(1-carboxyvinyl)-D-glucosamine. Phosphoenolpyruvate + UDP-N-acetyl-alpha-D-glucosamine <=> UDP-N-acetyl-3-(1-carboxyvinyl)-D-glucosamine + Orthophosphate (R00660, EC 2.5.1.7). Catalysed by UDP-N-acetylglucosamine 1-carboxyvinyltransferase: IWGMT90018_42620.
- N-Acetyl-D-glucosamine 6-phosphate => D-Glucosamine 6-phosphate. N-Acetyl-D-glucosamine 6-phosphate + H2O <=> D-Glucosamine 6-phosphate + Acetate (R02059, EC 3.5.1.25). Catalysed by N-acetylglucosamine-6-phosphate deacetylase: nagA (IWGMT90018_12210).
- Chitobiose => N-Acetyl-D-glucosamine. Chitobiose + H2O <=> 2 N-Acetyl-D-glucosamine (R00022, EC 3.2.1.52). Catalysed by beta-N-acetylhexosaminidase: lpqI (IWGMT90018_05170).
- N-Acetylmuramic acid 6-phosphate <=> N-Acetyl-D-glucosamine 6-phosphate. (R)-Lactate + N-Acetyl-D-glucosamine 6-phosphate <=> N-Acetylmuramic acid 6-phosphate + H2O (R08555, EC 4.2.1.126). Catalysed by N-acetylmuramic acid 6-phosphate etherase: IWGMT90018_15820.
- alpha-D-Glucose 6-phosphate <=> beta-D-Fructose 6-phosphate (R02740, EC 5.3.1.9). Catalysed by glucose-6-phosphate isomerase: pgi (IWGMT90018_52550).
- alpha-D-Glucose 6-phosphate <=> D-Fructose 6-phosphate (R13199, EC 5.3.1.9). Catalysed by glucose-6-phosphate isomerase: pgi.
- D-Glucose 1-phosphate <=> ADP-glucose. ATP + D-Glucose 1-phosphate <=> Diphosphate + ADP-glucose (R00948, EC 2.7.7.27). Catalysed by glucose-1-phosphate adenylyltransferase: glgC (IWGMT90018_48410).
- D-Glucose 1-phosphate <=> CDP-glucose. CTP + D-Glucose 1-phosphate <=> Diphosphate + CDP-glucose (R00956, EC 2.7.7.33). Catalysed by glucose-1-phosphate cytidylyltransferase: IWGMT90018_34520, IWGMT90018_51590.
- D-Glucose 1-phosphate => dTDP-glucose. dTTP + D-Glucose 1-phosphate <=> Diphosphate + dTDP-glucose (R02328, EC 2.7.7.24). Catalysed by glucose-1-phosphate thymidylyltransferase: IWGMT90018_06330.
- UDP-L-arabinose <=> UDP-L-arabinofuranose (R09009, EC 5.4.99.9). Catalysed by UDP-galactopyranose mutase: glf.
- D-Fructose => D-Fructose 6-phosphate. ATP + D-Fructose <=> ADP + D-Fructose 6-phosphate (R00760, EC 2.7.1.4). Catalysed by fructokinase: IWGMT90018_52710.

Modules complete in this genome
- UDP-Glc biosynthesis, Glc => UDP-Glc (M00549)
- UDP-GlcNAc biosynthesis, prokaryotes, Fru-6P => UDP-GlcNAc (M00909)
- UDP-GlcA/GalA biosynthesis, UDP-Glc => UDP-GlcA => UDP-GalA (M00999)
- UDP-Galf biosynthesis, UDP-Glc => UDP-Galf (M01004)
- GDP-Man biosynthesis, Fru-6P => GDP-Man (M01000)
